# Nonribosomal peptide structures - Fructilactobacillus hinvesii
KEGG pathway fhin01054
Organism: Fructilactobacillus hinvesii (Prokaryotes > Bacteria > Bacilli > Fructilactobacillus)
The steps and any description are KEGG's general ones. This genome's genes are matched to them by orthology.
Class: Metabolism > Metabolism of terpenoids and polyketides

[Genes]
* M3M39_05730: amino acid racemase [K01779; EC 5.1.1.13]
